DTTP biosynthesis in Nitrosococcus wardiae

Class: Pyrimidine metabolism. Proteins placed by automatic annotation (unreviewed entries).

Member: thymidylate synthase (EC 2.1.1.45). Genes: thyA (E3U44_04530, A0A4P7BX35)
  dUMP + (6R)-5,10-methylene-5,6,7,8-tetrahydrofolate = 7,8-dihydrofolate + dTMP [RHEA:12104]
